Pyrimidine catabolism in Clostridium sp 7 2 43FAA
Subsystem of AGORA2 Clostridium sp 7 2 43FAA, a genome-scale metabolic model of Clostridium sp 7 2 43FAA, version 2.01. It holds 16 reactions and 12 genes.

1. Cytosine Deaminase, EC 3.5.4.1
   cytosine + Water + proton => Ammonium + uracil  (cytosol)
   Genes: 457396.3.peg.2069

2. Pyrimidine-Nucleoside Phosphorylase (Uracil), EC 2.4.2.2, 2.4.2.3
   hydrogenphosphate + Uridine <=> alpha-D-Ribose 1-phosphate + uracil  (cytosol)
   Genes: 457396.3.peg.1109 or 457396.3.peg.2910

3. pyrimidine nucleoside phosphorylase cytosine, EC 2.4.2.2
   cytosine + alpha-D-Ribose 1-phosphate <=> Cytidine + hydrogenphosphate  (cytosol)
   Genes: 457396.3.peg.1109 or 457396.3.peg.2910

4. Cytidine Deaminase, EC 3.5.4.5
   Cytidine + Water + proton => Ammonium + Uridine  (cytosol)
   Genes: 457396.3.peg.103 or 457396.3.peg.3411

5. dCMP deaminase irreversible
   dCMP + Water + proton => dUMP + Ammonium  (cytosol)
   Genes: 457396.3.peg.2334

6. 5-Nucleotidase (dUMP), EC 3.1.3.5, 3.1.3.89
   dUMP + Water => Deoxyuridine + hydrogenphosphate  (cytosol)
   Genes: 457396.3.peg.2150 or 457396.3.peg.2890

7. NAD dependent dihydoorotic acid dehydrogenase
   (S)-dihydroorotate + Nicotinamide adenine dinucleotide => proton + Nicotinamide adenine dinucleotide - reduced + Orotate  (cytosol)
   Genes: 457396.3.867_10.peg or 457396.3.868_11.peg

8. Dihydropyrimidinase (5, 6-Dihydrouracil), EC 3.5.2.2
   5,6-dihydrouracil + Water => N-carbamoyl-beta-alaninate + proton  (cytosol)
   Genes: 457396.3.peg.1151

9. Dihydropyrimidinase (Dihydrothymine), EC 3.5.2.2
   5,6-dihydrothymine + Water => 3-Ureidoisobutyrate + proton  (cytosol)
   Genes: 457396.3.peg.1151

10. DUTP Diphosphatase, EC 3.6.1.-, 3.6.1.23, 3.6.1.9
   dUTP + Water => dUMP + proton + Diphosphate  (cytosol)
   Genes: 457396.3.peg.1969

11. 5-Methylcytosine aminohydrolase, EC 3.5.4.1
   5-Methylcytosine + Water + proton => Ammonium + Thymine  (cytosol)
   Genes: 457396.3.peg.2069

12. 5-Nucleotidase (UMP), EC 3.1.3.5
   Water + UMP => hydrogenphosphate + Uridine  (cytosol)
   Genes: 457396.3.peg.2890

13. 5-Nucleotidase (dCMP), EC 3.1.3.5, 3.1.3.89
   dCMP + Water => Deoxycytidine + hydrogenphosphate  (cytosol)
   Genes: 457396.3.peg.2890

14. Deoxycytidine Deaminase, EC 3.5.4.5
   Deoxycytidine + Water + proton => Deoxyuridine + Ammonium  (cytosol)
   Genes: 457396.3.peg.103 or 457396.3.peg.3411

15. 5-Nucleotidase (CMP), EC 3.1.3.5, 3.1.3.91
   CMP + Water => Cytidine + hydrogenphosphate  (cytosol)
   Genes: 457396.3.peg.2890

16. 5-Nucleotidase (dTMP), EC 3.1.3.35, 3.1.3.5, 3.1.3.89
   dTMP + Water => hydrogenphosphate + Thymidine  (cytosol)
   Genes: 457396.3.peg.2890

Genes: 457396.3.peg.2069, 457396.3.peg.103, 457396.3.peg.3411, 457396.3.peg.2334, 457396.3.867_10.peg, 457396.3.868_11.peg, 457396.3.peg.1151, 457396.3.peg.1969, 457396.3.peg.2150, 457396.3.peg.2890, 457396.3.peg.1109, 457396.3.peg.2910